Formaldehyde assimilation via RuMP pathway in Arthrobacter cheniae

Class: One-carbon metabolism. Proteins placed by automatic annotation (unreviewed entries).

Sub-pathway: D-fructose 6-phosphate from D-ribulose 5-phosphate and formaldehyde
Step 1 of 2: 3-hexulose-6-phosphate synthase (EC 4.1.2.43). Genes: hxlA (D6T63_16835, A0A3A5M1U3), hxlA (D6T63_14320, A0A3A5M854)
  D-ribulose 5-phosphate + formaldehyde = D-arabino-hex-3-ulose 6-phosphate [RHEA:25201]
